Pathway: Exopolysaccharide biosynthesis - Proteiniphilum saccharofermentans
KEGG pathway psac00543
Organism: Proteiniphilum saccharofermentans (Prokaryotes > Bacteria > Bacteroidota > Proteiniphilum)
Projected from a reference pathway through KEGG orthologs, so not all of it need apply to this organism.
Class: Metabolism > Glycan biosynthesis and metabolism

[Genes]
* PSM36_2950: putative serine O-acetyltransferase [K00640; EC 2.3.1.30]
* PSM36_0191: glycosyl transferase family protein [K02852; EC 2.4.1.180]
* PSM36_1712: acyltransferase [K13663; EC 2.3.1.-]
